Poly-(R)-3-hydroxybutanoate biosynthesis in Haloarchaeobius iranensis

Class: Biopolymer metabolism. Proteins placed by automatic annotation (unreviewed entries).

Other members. Genes: SAMN05192554_103168 (A0A1G9TXC1)
